L-leucine biosynthesis in Sphaerisporangium siamense

Class: Amino-acid biosynthesis. Proteins placed by automatic annotation (unreviewed entries).

Sub-pathway: L-leucine from 3-methyl-2-oxobutanoate
Step 1 of 4: 2-isopropylmalate synthase (EC 2.3.3.13). Genes: leuA (BJ982_005646, A0A7W7DC83), leuA (BJ982_006810, A0A7W7GFN9)
  3-methyl-2-oxobutanoate + acetyl-CoA + H2O = (2S)-2-isopropylmalate + CoA + H(+) [RHEA:21524]
Step 2 of 4: 3-isopropylmalate dehydratase (EC 4.2.1.33). Genes: leuD (BJ982_002849, A0A7W7GA41), leuC (BJ982_002848, A0A7W7GAC7)
  (2R,3S)-3-isopropylmalate = (2S)-2-isopropylmalate [RHEA:32287]
Step 4 of 4: branched-chain-amino-acid transaminase (EC 2.6.1.42). Genes: BJ982_002835 (A0A7W7GBS4)
  L-isoleucine + 2-oxoglutarate = (S)-3-methyl-2-oxopentanoate + L-glutamate [RHEA:24801]
  L-leucine + 2-oxoglutarate = 4-methyl-2-oxopentanoate + L-glutamate [RHEA:18321]
  L-valine + 2-oxoglutarate = 3-methyl-2-oxobutanoate + L-glutamate [RHEA:24813]
